# Ascorbate and aldarate metabolism - Chromohalobacter canadensis
KEGG pathway ccag00053
Organism: Chromohalobacter canadensis (Prokaryotes > Bacteria > other Gammaproteobacteria > Chromohalobacter)
The steps and any description are KEGG's general ones. This genome's genes are matched to them by orthology.
Only part of this genome's gene assignments is listed here.
Class: Metabolism > Carbohydrate metabolism

## UDP-GlcA/GalA biosynthesis, UDP-Glc => UDP-GlcA => UDP-GalA (module M00999, complete in this genome)
1) UDP-glucose => UDP-glucuronate. UDP-glucose + H2O + 2 NAD+ <=> UDP-glucuronate + 2 NADH + 2 H+ (R00286, EC 1.1.1.22). Catalysed by UDPglucose 6-dehydrogenase: SR908_00185, SR908_13200, SR908_15860, SR908_16405.
2) UDP-glucuronate <=> UDP-D-galacturonate (R01385, EC 5.1.3.6). Catalysed by UDP-glucuronate 4-epimerase: SR908_16400.

## Further reactions
L-Gulonate <=> L-Gulono-1,4-lactone. L-Gulono-1,4-lactone + H2O <=> L-Gulonate (R02933, EC 3.1.1.17). Catalysed by gluconolactonase: SR908_04805.
D-Glucuronolactone <=> D-Glucarate. D-Glucuronolactone + NAD+ + 2 H2O <=> D-Glucarate + NADH + H+ (R02957, EC 1.2.1.3). Catalysed by aldehyde dehydrogenase (NAD+): SR908_16015.
2,5-Dioxopentanoate <=> 2-Oxoglutarate. 2,5-Dioxopentanoate + NADP+ + H2O <=> 2-Oxoglutarate + NADPH + H+ (R00264, EC 1.2.1.26, 1.2.1.3). Catalysed by aldehyde dehydrogenase (NAD+): SR908_16015; 2,5-dioxopentanoate dehydrogenase: SR908_13300.
L-Lyxonate => 2-Dehydro-3-deoxy-L-arabinonate. L-Lyxonate <=> 2-Dehydro-3-deoxy-L-arabinonate + H2O (R12761, EC 4.2.1.176). Catalysed by L-lyxonate dehydratase: SR908_07960.
L-Arabinonate <=> 2-Dehydro-3-deoxy-L-arabinonate. L-Arabinonate <=> 2-Dehydro-3-deoxy-L-arabinonate + H2O (R02522, EC 4.2.1.25). Catalysed by L-arabonate dehydrase: SR908_13310.
3-Dehydro-L-gulonate => 3-Dehydro-L-gulonate 6-phosphate. 3-Dehydro-L-gulonate + ATP <=> 3-Dehydro-L-gulonate 6-phosphate + ADP (R07127, EC 2.7.1.53). Catalysed by L-xylulokinase: SR908_06345.

## Modules complete in this genome
UDP-GlcA/GalA biosynthesis, UDP-Glc => UDP-GlcA => UDP-GalA (M00999)
